Other types of O-glycan biosynthesis - Haliaeetus albicilla (white-tailed eagle)
KEGG pathway hald00514
Organism: Haliaeetus albicilla (white-tailed eagle) (Eukaryotes > Animals > Birds > Accipitriformes)
Genes are placed on KEGG's reference pathway by orthology. The organism may not use every step.
Class: Metabolism > Glycan biosynthesis and metabolism

O-linked glycosylation is the attachment of monosaccharides to the hydroxyl groups of amino acids, mostly serine and threonine, and is found in eukaryotes, archaea and bacteria. O-glycans exhibit diverse types of modifications where the innermost monosaccharide is N-acetylgalactosamine (map00512), mannose in mammals (map00515), and others (this map) including N-acetylglucosamine, fucose, glucose, galactose, mannose in yeast and arabinose in plants.

Reactions:
* UDP-alpha-D-galactose + Procollagen 5-hydroxy-L-lysine <=> UDP + 5-(D-Galactosyloxy)-L-lysine-procollagen (R03380, EC 2.4.1.50). Catalysed by collagen beta-1,O-galactosyltransferase: COLGALT2 (104321215).
* UDP-N-acetyl-D-galactosamine + [Protein]-L-serine <=> UDP + Tn antigen (R05907, EC 2.4.1.41). Catalysed by polypeptide N-acetylgalactosaminyltransferase: GALNT7 (104313785), GALNT6 (104319068), GALNT16 (104311160), GALNT10 (104324407), GALNT2 (104319597), GALNT18 (104314505), GALNT3 (104310981), GALNT14 (104315035), GALNT1 (104315178), GALNT4 (104315335), GALNT11 (104315637), GALNT15 (104321511), GALNT12 (104318139).
* UDP-D-galactose + Tn antigen <=> UDP + Thomsen-Friedenreich antigen (R05908, EC 2.4.1.122). Catalysed by glycoprotein-N-acetylgalactosamine 3-beta-galactosyltransferase: C1GALT1 (104325357); C1GALT1-specific chaperone 1: C1GALT1C1 (104317777).
* Dolichyl phosphate D-mannose + [Protein]-L-serine <=> Dolichyl phosphate + G13027 (R07620, EC 2.4.1.109). Catalysed by dolichyl-phosphate-mannose-protein mannosyltransferase: POMT1 (104311011).
* UDP-D-xylose + G13051 <=> UDP + G03532 (R09290, EC 2.4.2.42). Catalysed by UDP-D-xylose:beta-D-glucoside alpha-1,3-D-xylosyltransferase: GXYLT2 (104321436), GXYLT1 (104323706).
* GDP-L-fucose + [Protein]-L-serine <=> GDP + G13052 (R09295, EC 2.4.1.221). Catalysed by peptide-O-fucosyltransferase: POFUT1 (104311699), POFUT2 (104324081).
* UDP-N-acetyl-D-glucosamine + G13052 <=> UDP + G13053 (R09296, EC 2.4.1.222). Catalysed by fringe: RFNG (104311826), MFNG (104317748).
* CMP-N-acetylneuraminate + G13054 <=> CMP + G05914 (R09297, EC 2.4.3.6). Catalysed by N-acetyllactosaminide alpha-2,3-sialyltransferase (sialyltransferase 6): ST3GAL3 (104318373).
* CMP-N-acetylneuraminate + G13054 <=> CMP + G10982 (R09298, EC 2.4.3.1). Catalysed by beta-galactoside alpha-2,6-sialyltransferase (sialyltransferase 1): ST6GAL1 (104317308); beta-galactoside alpha-2,6-sialyltransferase (sialyltransferase 2): ST6GAL2 (104314445).
* UDP-D-galactose + G13053 <=> UDP + G13054 (R09299, EC 2.4.1.-). Catalysed by beta-1,4-galactosyltransferase 1: B4GALT1 (104314820); beta-1,4-galactosyltransferase 3: B4GALT3 (104325248).
* UDP-N-acetyl-D-glucosamine + [Protein]-L-serine <=> UDP + G12573 (R09304, EC 2.4.1.255). Catalysed by protein O-GlcNAc transferase: OGT (104325723); EGF domain-specific O-GlcNAc transferase: EOGT (104311122).
* UDP-D-glucose + [Protein]-L-serine <=> UDP + G13051 (R09315, EC 2.4.1.376). Catalysed by EGF-domain serine glucosyl/xylosyltransferase: POGLUT1 (104317415).
* UDP-D-glucose + G13052 <=> UDP + G10981 (R09316, EC 2.4.1.-). Catalysed by UDP-glucose:O-linked fucose beta-1,3-glucosyltransferase: B3GLCT (104316084).
